pyrimidine deoxyribonucleotides dephosphorylation

Organism: Quercus lobata
Source: ValleyoakCyc enzyme list, placed on PMN pathways by enzyme name (computationally predicted pathway/genome database)

Reactions in order:
1. 5-hydroxy-CTP + H2O => 5-hydroxy-CMP + diphosphate + H+ (EC 3.6.1; RXN-14188)
   no enzyme is linked to this step in the database
2. dUTP + H2O => H+ + dUMP + diphosphate (EC 3.6.1.23, 3.6.1.9; DUTP-PYROP-RXN)
   enzyme: dUTP diphosphatase, encoded by QL02P008145, QL02P008410, QL02P008415
3. dCTP + H2O => H+ + dCMP + diphosphate (EC 3.6.1.9, 3.6.1.12, 3.6.1.65; DCTP-PYROPHOSPHATASE-RXN)
   enzyme: dCTP pyrophosphohydrolase, encoded by QL06P018664, QL06P028190, QL09P045894, QL10P018485, QL10P018506

Genes (8): QL02P008145, QL02P008410, QL02P008415, QL06P018664, QL06P028190, QL09P045894, QL10P018485, QL10P018506

Identifier: PWY-7206
Pathway class: Metabolic Clusters; Pyrimidine Deoxyribonucleoside Degradation
Evidence in the reference record: experimental
